One subsystem of EMBL GEMs Chloroflexus aurantiacus J 10 fl, a genome-scale metabolic model of Chloroflexus aurantiacus J 10 fl: 3 reactions.
The model file names no subsystems; reactions are grouped by the subsystem or pathway that their identifiers have in BiGG, VMH, KEGG or MetaCyc, so a group may be only a fragment of its pathway.

1. FRDO, EC 1.18.1.2
   NADP+ + Reduced ferredoxin ⇌ H+ + NADPH + Oxidized ferredoxin  (cytosol)

2. LDH D1
   D-Lactate + Menaquinone 6 → Pyruvate + Menaquinol 6  (cytosol)

3. NDH 1
   3 H+ [cytosol] + NADPH [cytosol] + Menaquinone 6 [cytosol] → NADP+ [cytosol] + 2 H+ [extracellular space] + Menaquinol 6 [cytosol]

Subsystem: Respiratory chain